Polypeptide chain elongation in Allostigmatella aurantiaca

Class: Protein biosynthesis. Proteins placed by automatic annotation (unreviewed entries).

Other members. Genes: efp (SAMN05444354_12641, A0A1H8CEZ1)
